1-deoxy-D-xylulose 5-phosphate biosynthesis in Bifidobacterium hapali

Class: Metabolic intermediate biosynthesis. Proteins placed by automatic annotation (unreviewed entries).

Other members. Genes: BHAP_0902 (A0A261FZQ1)
